Glycerol degradation via glycerol kinase pathway in Listeria monocytogenes EGD-e

Class: Polyol metabolism. Proteins placed by automatic annotation (unreviewed entries).

Sub-pathway: glycerone phosphate from sn-glycerol 3-phosphate (anaerobic route)
Step 1 of 1: glycerol-3-phosphate dehydrogenase (EC 1.1.5.3). Genes: glpD (Q8Y7I4)
  a quinone + sn-glycerol 3-phosphate = dihydroxyacetone phosphate + a quinol [RHEA:18977]
